Organism: Corynebacterium riegelii. Proteins placed by automatic annotation (unreviewed entries).

Member: glucose-1-phosphate adenylyltransferase (EC 2.7.7.27). Genes: glgC (AK829_04985, A0A0K1RBS0)
  alpha-D-glucose 1-phosphate + ATP + H(+) = ADP-alpha-D-glucose + diphosphate [RHEA:12120]
Other members. Genes: glgB (AK829_04525, A0A0K1RAW1)

Pathway: glycogen biosynthesis (glycan biosynthesis) in Corynebacterium riegelii.
